Valine, leucine, and isoleucine metabolism in Paenibacillus rubinfantis DSM 101191
Subsystem of AGORA2 Paenibacillus rubinfantis DSM 101191, a genome-scale metabolic model of Paenibacillus rubinfantis DSM 101191, version 2.01. It holds 27 reactions and 20 genes.
Reactions are grouped by the subsystem they have in other AGORA2 strains.

reaction | equation | compartment | EC | gene rule | PMID
23DHMPO: (R)-2,3-Dihydroxy-3-methylpentanoate:NADP+ oxidoreductase | (R)-2,3-Dihydroxy-3-methylpentanoate + NADP+ ⇌ (R)-3-Hydroxy-3-methyl-2-oxopentanoate + H+ + NADPH | cytoplasm | 1.1.1.86 | BN3277_RS21880 | -
2MEBCOADH: (S)-2-methylbutanoyl-CoA:enzyme N6-(dihydrolipoyl)lysine S-(2-methylbutanoyl)transferase | 2-methylbutanoyl-CoA(4-) + dihydrolipoamide ⇌ S-(2-Methylbutanoyl)-dihydrolipoamide + CoA | cytoplasm | 2.3.1.168 | BN3277_RS13780 | -
3MEBCOADH: 3-methylbutanoyl-CoA:enzyme N6-(dihydrolipoyl)lysine | dihydrolipoamide + Isovaleryl-CoA ⇌ S-(2-Methylbutanoyl)-dihydrolipoamide + CoA | cytoplasm | 2.3.1.168 | BN3277_RS13780 | -
LPAMMBT2 | 2-Methyl-1-hydroxybutyl-TPP + lipoamide ⇌ S-(2-Methylbutanoyl)-dihydrolipoamide + Thiamine diphosphate | cytoplasm | 1.2.4.4 | BN3277_RS13790 and BN3277_RS13785 | -
3MOBDC2: Branched-chain alpha-keto acid dehydrogenase, E1 component, beta subunit (EC 1.2.4.4) | 3-methyl-2-oxobutanoate + H+ + Thiamine diphosphate → 2-Methyl-1-hydroxypropyl-TPP + CO2 | cytoplasm | 1.2.4.4 | BN3277_RS13790 and BN3277_RS13785 | -
LPAMMPT | 2-Methyl-1-hydroxypropyl-TPP + lipoamide ⇌ S-(2-Methylpropanoyl)-dihydrolipoamide + Thiamine diphosphate | cytoplasm | 1.2.4.4 | BN3277_RS13790 and BN3277_RS13785 | -
DHLCOALT: 2-methylpropanoyl-coa[c]:enzyme N6-(dihydrolipoyl)lysine | dihydrolipoamide + isobutyryl-CoA(4-) ⇌ S-(2-Methylpropanoyl)-dihydrolipoamide + CoA | cytoplasm | 2.3.1.168 | BN3277_RS13780 | -
3MOPDC2: 3 methyl 2 oxopentanoate decarboxylase | 3-methyl-2-oxopentanoate + H+ + Thiamine diphosphate → 2-Methyl-1-hydroxybutyl-TPP + CO2 | cytoplasm | 1.2.4.4 | BN3277_RS13785 and BN3277_RS13790 | -
4MOPDC2: 4-methyl-2-oxopentanoate decarboxylase | 4-methyl-2-oxopentanoate + H+ + Thiamine diphosphate → 3-Methyl-1-hydroxybutyl-TPP + CO2 | cytoplasm | 1.2.4.4 | BN3277_RS13790 and BN3277_RS13785 | -
LPAMMBT | 3-Methyl-1-hydroxybutyl-TPP + lipoamide ⇌ S-(3-Methylbutanoyl)-dihydrolipoamide + Thiamine diphosphate | cytoplasm | 1.2.4.4 | BN3277_RS13790 and BN3277_RS13785 | -
ACHBPL: (S)-2-Aceto-2-hydroxybutanoate pyruvate-lyase (carboxylating) | 2-Oxobutanoate + Hydroxy ethyl Thiamin diphosphate ⇌ (S)-2-Aceto-2-hydroxybutanoate + Thiamine diphosphate | cytoplasm | 2.2.1.6 | (BN3277_RS21890 or BN3277_RS21060 or BN3277_RS03665) and BN3277_RS21885 | -
ACLS_a: pyruvatethiamin diphosphate acetaldehydetransferase | H+ + Pyruvate + Thiamine diphosphate → CO2 + Hydroxy ethyl Thiamin diphosphate | cytoplasm | 2.2.1.6 | (BN3277_RS21885 and (BN3277_RS03665 or BN3277_RS21060 or BN3277_RS21890)) or (BN3277_RS11840 and BN3277_RS11835) | -
LPAMS: Lipoamide synthase | S-Acetyldihydrolipoamide + Thiamine diphosphate → Hydroxy ethyl Thiamin diphosphate + lipoamide | cytoplasm | 1.2.4.1 | BN3277_RS11840 and BN3277_RS11835 | -
DHAD1: dihydroxy-acid dehydratase (2,3-dihydroxy-3-methylbutanoate) | (R)-2,3-Dihydroxy-3-methylbutanoate → 3-methyl-2-oxobutanoate + H2O | cytoplasm | 4.2.1.9 | BN3277_RS17180 | -
3MOBS: 3-methyl-2-oxobutanoate synthase | 3-Carboxy-3-hydroxy-4-methylpentanoate + CoA + H+ ⇌ 3-methyl-2-oxobutanoate + Acetyl-CoA + H2O | cytoplasm | 2.3.3.13, 4.1.3.12 | BN3277_RS11480 or BN3277_RS21875 | -
VALTA: Valine Transaminase | 2-Oxoglutarate + L-valine ⇌ 3-methyl-2-oxobutanoate + L-glutamate | cytoplasm | 2.6.1.42, 2.6.1.6 | BN3277_RS12620 or BN3277_RS03370 | -
ILETA: Isoleucine Transaminase | 2-Oxoglutarate + L-isoleucine ⇌ 3-methyl-2-oxopentanoate + L-glutamate | cytoplasm | 2.6.1.42 | BN3277_RS03370 or BN3277_RS12620 | -
LEUTA: Leucine Transaminase | 2-Oxoglutarate + L-leucine ⇌ 4-methyl-2-oxopentanoate + L-glutamate | cytoplasm | 2.6.1.42, 2.6.1.6, 2.6.1.67 | BN3277_RS03370 or BN3277_RS12620 | -
DHAD2: Dihydroxy-acid dehydratase (2,3-dihydroxy-3-methylpentanoate) | (R)-2,3-Dihydroxy-3-methylpentanoate → 3-methyl-2-oxopentanoate + H2O | cytoplasm | 4.2.1.9 | BN3277_RS17180 | -
HIBD: 3 hydroxyisobutyrate dehydrogenase | 3-hydroxy-2-methylpropanoate + NAD+ → 2-methyl-3-oxopropanoate + H+ + NADH | cytoplasm | 1.1.1.31 | BN3277_RS13015 | -
IPMD2: (2R,3S)-3-methylmalate:NAD+ oxidoreductase | D-erythro-3-Methylmalate + NAD+ → 2-Oxobutanoate + CO2 + NADH | cytoplasm | - | BN3277_RS21870 | -
IPMDr: 3-isopropylmalate dehydrogenase (EC 1.1.1.85) | 3-Carboxy-2-hydroxy-4-methylpentanoate + NAD+ ⇌ 3-Carboxy-4-methyl-2-oxopentanoate + H+ + NADH | cytoplasm | 1.1.1.85 | BN3277_RS21870 | -
IPPMIa: 3-isopropylmalate dehydratase | 3-Carboxy-2-hydroxy-4-methylpentanoate ⇌ 2-Isopropylmaleate + H2O | cytoplasm | 4.2.1.33 | BN3277_RS12875 or (BN3277_RS12875 and BN3277_RS12880) or BN3277_RS12880 | -
IPPMIb: 2-isopropylmalate hydratase | 2-Isopropylmaleate + H2O ⇌ 3-Carboxy-3-hydroxy-4-methylpentanoate | cytoplasm | 4.2.1.33 | BN3277_RS12875 or (BN3277_RS12880 and BN3277_RS12875) or BN3277_RS12880 | -
KARA1: ketol-acid reductoisomerase (2,3-dihydroxy-3-methylbutanoate) | (R)-2,3-Dihydroxy-3-methylbutanoate + NADP+ ⇌ (S)-2-Acetolactate + H+ + NADPH | cytoplasm | 1.1.1.86 | BN3277_RS21880 | -
KARA3: ketol-acid reductoisomerase (2,3-dihydroxy-3-methylbutanoate) | (R)-2,3-Dihydroxy-3-methylbutanoate + NADP+ ⇌ 2-Oxo-3-hydroxyisovalerate + H+ + NADPH | cytoplasm | 1.1.1.86 | BN3277_RS21880 | -
MACCOAT: 2-Methylacetyl-CoA thiolase | 2-methylacetoacetyl-CoA(4-) + CoA → Acetyl-CoA + Propanoyl-CoA | cytoplasm | 2.3.1.16 | BN3277_RS17770 | -

Genes: BN3277_RS21880, BN3277_RS13780, BN3277_RS13790, BN3277_RS13785, BN3277_RS11480, BN3277_RS21875, BN3277_RS21890, BN3277_RS21060, BN3277_RS03665, BN3277_RS21885, BN3277_RS11840, BN3277_RS11835, BN3277_RS17180, BN3277_RS13015, BN3277_RS03370, BN3277_RS12620, BN3277_RS21870, BN3277_RS12875, BN3277_RS12880, BN3277_RS17770